Dimethylallyl diphosphate biosynthesis in Microbacterium halimionae

Class: Isoprenoid biosynthesis. Proteins placed by automatic annotation (unreviewed entries).

Sub-pathway: dimethylallyl diphosphate from (2E)-4-hydroxy-3-methylbutenyl diphosphate
Step 1 of 1: 4-hydroxy-3-methylbut-2-enyl diphosphate reductase (EC 1.17.7.4). Genes: ispH (FHX48_000892, A0A7W3JN32)
  isopentenyl diphosphate + 2 oxidized [2Fe-2S]-[ferredoxin] + H2O = (2E)-4-hydroxy-3-methylbut-2-enyl diphosphate + 2 reduced [2Fe-2S]-[ferredoxin] + 2 H(+) [RHEA:24488]
  dimethylallyl diphosphate + 2 oxidized [2Fe-2S]-[ferredoxin] + H2O = (2E)-4-hydroxy-3-methylbut-2-enyl diphosphate + 2 reduced [2Fe-2S]-[ferredoxin] + 2 H(+) [RHEA:24825]

Sub-pathway: dimethylallyl diphosphate from isopentenyl diphosphate
Step 1 of 1: isopentenyl-diphosphate Delta-isomerase (EC 5.3.3.2). Genes: idi (FHX48_002442, A0A7W3JR00)
  isopentenyl diphosphate = dimethylallyl diphosphate [RHEA:23284]
